A KEGG organism pathway
Organism: Geobacillus thermocatenulatus (Prokaryotes > Bacteria > Bacilli > Geobacillus)
Projected from a reference pathway through KEGG orthologs, so not all of it need apply to this organism.

Genes
  GT3921_00360: N-acetylmuramoyl-L-alanine amidase [K01448; EC 3.5.1.28]
  GT3921_00620: N-acetylmuramoyl-L-alanine amidase CwlD [K01448; EC 3.5.1.28]
  GT3921_02535: N-acetylmuramoyl-L-alanine amidase [K01448; EC 3.5.1.28]
  GT3921_02415: L,D-transpeptidase [K19236]
  GT3921_07765: L,D-transpeptidase [K19236]
  GT3921_17750: peptidase S1 [K04771; EC 3.4.21.107]

This pathway is Cationic antimicrobial peptide (CAMP) resistance - Geobacillus thermocatenulatus.
KEGG pathway gtm01503
Class: Human Diseases > Drug resistance: antimicrobial
